Organism: Erigeron canadensis
Source: MapMan bin assignment (PLAZA 5.0)

Genes assigned to this bin (1):
- ECA246G2038

MapMan bin: Photosynthesis > photophosphorylation > chlororespiration > NADH dehydrogenase-like (NDH) complex > subcomplex B > component PnsB1/NDF1
Identifier: 1.1.8.1.3.1
Parent bin: Photosynthesis > photophosphorylation > chlororespiration > NADH dehydrogenase-like (NDH) complex > subcomplex B
